EMBL GEMs Desulfobacter postgatei 2ac9: Cell Envelope Biosynthesis
Organism: Desulfobacter postgatei 2ac9
109 reactions and 48 genes.
The model file names no subsystems; reactions are grouped by the subsystem or pathway that their identifiers have in BiGG, VMH, KEGG or MetaCyc, so a group may be only a fragment of its pathway.

reaction | equation | compartment | EC | gene rule | PMID
3OAR40: 3-oxoacyl-[acyl-carrier-protein] reductase (n-C4:0) | Acetoacetyl-ACP + H+ + NADPH <=> (3R)-3-Hydroxyacyl-[acyl-carrier protein] + NADP+ | cytosol | 1.1.1.100 | WP_004072319.1 or WP_004072600.1 | -
3HAD40: 3-hydroxyacyl-[acyl-carrier-protein] dehydratase (n-C4:0) | (3R)-3-Hydroxyacyl-[acyl-carrier protein] => But-2-enoyl-[acyl-carrier protein] + H2O | cytosol | 4.2.1.58 | WP_004074484.1 | -
EAR40y: Enoyl-[acyl-carrier-protein] reductase (NADPH) (n-C4:0) | But-2-enoyl-[acyl-carrier protein] + H+ + NADPH => Butyryl-ACP (n-C4:0ACP) + NADP+ | cytosol | 2.3.1.86 | - | -
3OAS60: 3-oxoacyl-[acyl-carrier-protein] synthase (n-C6:0) | Butyryl-ACP (n-C4:0ACP) + H+ + Malonyl-[acyl-carrier protein] => 3-Oxohexanoyl-[acyl-carrier protein] + Acyl carrier protein + CO2 | cytosol | 2.3.1.86 | WP_004072398.1 or WP_004072405.1 or WP_004072408.1 or WP_004072592.1 or WP_004073502.1 | -
3OAR60: 3-oxoacyl-[acyl-carrier-protein] reductase (n-C6:0) | 3-Oxohexanoyl-[acyl-carrier protein] + H+ + NADPH <=> (R)-3-Hydroxyhexanoyl-[acyl-carrier protein] + NADP+ | cytosol | 2.3.1.86 | WP_004072319.1 or WP_004072600.1 | -
3HAD60: 3-hydroxyacyl-[acyl-carrier-protein] dehydratase (n-C6:0) | (R)-3-Hydroxyhexanoyl-[acyl-carrier protein] => H2O + Trans-Hex-2-enoyl-[acyl-carrier protein] | cytosol | 4.2.1.59 | WP_004074484.1 | -
EAR60y: Enoyl-[acyl-carrier-protein] reductase (NADPH) (n-C6:0) | H+ + NADPH + Trans-Hex-2-enoyl-[acyl-carrier protein] => Hexanoyl-ACP (n-C6:0ACP) + NADP+ | cytosol | 2.3.1.86 | - | -
3OAS80: 3-oxoacyl-[acyl-carrier-protein] synthase (n-C8:0) | H+ + Hexanoyl-ACP (n-C6:0ACP) + Malonyl-[acyl-carrier protein] => 3-Oxooctanoyl-[acyl-carrier protein] + Acyl carrier protein + CO2 | cytosol | 2.3.1.86 | WP_004072398.1 or WP_004072405.1 or WP_004072408.1 or WP_004072592.1 or WP_004073502.1 | -
3OAR80: 3-oxoacyl-[acyl-carrier-protein] reductase (n-C8:0) | 3-Oxooctanoyl-[acyl-carrier protein] + H+ + NADPH <=> (R)-3-Hydroxyoctanoyl-[acyl-carrier protein] + NADP+ | cytosol | 2.3.1.86 | WP_004072319.1 or WP_004072600.1 | -
3HAD80: 3-hydroxyacyl-[acyl-carrier-protein] dehydratase (n-C8:0) | (R)-3-Hydroxyoctanoyl-[acyl-carrier protein] => H2O + Trans-Oct-2-enoyl-[acyl-carrier protein] | cytosol | 4.2.1.59 | WP_004074484.1 | -
EAR80x: Enoyl-[acyl-carrier-protein] reductase (NADH) (n-C8:0) | H+ + NADH + Trans-Oct-2-enoyl-[acyl-carrier protein] => NAD+ + Octanoyl-ACP (n-C8:0ACP) | cytosol | 2.3.1.- | - | -
3OAS100: 3-oxoacyl-[acyl-carrier-protein] synthase (n-C10:0) | H+ + Malonyl-[acyl-carrier protein] + Octanoyl-ACP (n-C8:0ACP) => 3-Oxodecanoyl-[acyl-carrier protein] + Acyl carrier protein + CO2 | cytosol | 2.3.1.86 | WP_004072398.1 or WP_004072405.1 or WP_004072408.1 or WP_004072592.1 or WP_004073502.1 | -
3OAR100: 3-oxoacyl-[acyl-carrier-protein] reductase (n-C10:0) | 3-Oxodecanoyl-[acyl-carrier protein] + H+ + NADPH <=> (R)-3-Hydroxydecanoyl-[acyl-carrier protein] + NADP+ | cytosol | 2.3.1.86 | WP_004072319.1 or WP_004072600.1 | -
3HAD100: 3-hydroxyacyl-[acyl-carrier-protein] dehydratase (n-C10:0) | (R)-3-Hydroxydecanoyl-[acyl-carrier protein] => H2O + Trans-Dec-2-enoyl-[acyl-carrier protein] | cytosol | 4.2.1.59 | WP_004074484.1 | -
T2DECAI: Trans-2-decenoyl-ACP isomerase | Trans-Dec-2-enoyl-[acyl-carrier protein] <=> Cis-dec-3-enoyl-[acyl-carrier protein] (n-C10:1) | cytosol | - | WP_004074484.1 | -
3OAS121: 3-oxoacyl-[acyl-carrier-protein] synthase (n-C12:1) | Cis-dec-3-enoyl-[acyl-carrier protein] (n-C10:1) + H+ + Malonyl-[acyl-carrier protein] => 3-oxo-cis-dodec-5-enoyl-[acyl-carrier protein] + Acyl carrier protein + CO2 | cytosol | 2.3.1.41 | WP_004072398.1 or WP_004072405.1 or WP_004072408.1 or WP_004073502.1 | -
3OAR121: 3-oxoacyl-[acyl-carrier-protein] reductase (n-C12:1) | 3-oxo-cis-dodec-5-enoyl-[acyl-carrier protein] + H+ + NADPH => (R)-3-hydroxy-cis-dodec-5-enoyl-[acyl-carrier protein] + NADP+ | cytosol | 1.1.1.100 | WP_004072319.1 or WP_004072600.1 | -
3HAD121: 3-hydroxyacyl-[acyl-carrier-protein] dehydratase (n-C12:1) | (R)-3-hydroxy-cis-dodec-5-enoyl-[acyl-carrier protein] => H2O + Trans-3-cis-5-dodecenoyl-[acyl-carrier protein] | cytosol | 4.2.1.61 | WP_004074484.1 | -
EAR121x: Enoyl-[acyl-carrier-protein] reductase (NADH) (n-C12:1) | H+ + NADH + Trans-3-cis-5-dodecenoyl-[acyl-carrier protein] => Cis-dodec-5-enoyl-[acyl-carrier protein] (n-C12:1) + NAD+ | cytosol | 1.3.1.9 | - | -
3OAS141: 3-oxoacyl-[acyl-carrier-protein] synthase (n-C14:1) | Cis-dodec-5-enoyl-[acyl-carrier protein] (n-C12:1) + H+ + Malonyl-[acyl-carrier protein] => 3-oxo-cis-myristol-7-eoyl-[acyl-carrier protein] + Acyl carrier protein + CO2 | cytosol | 2.3.1.41 | WP_004072398.1 or WP_004072405.1 or WP_004072408.1 or WP_004073502.1 | -
3OAR141: 3-oxoacyl-[acyl-carrier-protein] reductase (n-C14:1) | 3-oxo-cis-myristol-7-eoyl-[acyl-carrier protein] + H+ + NADPH => (R)-3-hydroxy-cis-myristol-7-eoyl-[acyl-carrier protein] + NADP+ | cytosol | 1.1.1.100 | WP_004072319.1 or WP_004072600.1 | -
3HAD141: 3-hydroxyacyl-[acyl-carrier-protein] dehydratase (n-C14:1) | (R)-3-hydroxy-cis-myristol-7-eoyl-[acyl-carrier protein] => H2O + Trans-3-cis-7-myristoleoyl-[acyl-carrier protein] | cytosol | 4.2.1.61 | WP_004074484.1 | -
EAR141y: Enoyl-[acyl-carrier-protein] reductase (NADPH) (n-C14:1) | H+ + NADPH + Trans-3-cis-7-myristoleoyl-[acyl-carrier protein] => NADP+ + Cis-tetradec-7-enoyl-[acyl-carrier protein] (n-C14:1) | cytosol | 1.3.1.10 | - | -
3OAS161: 3-oxoacyl-[acyl-carrier-protein] synthase (n-C16:1) | H+ + Malonyl-[acyl-carrier protein] + Cis-tetradec-7-enoyl-[acyl-carrier protein] (n-C14:1) => 3-oxo-cis-palm-9-eoyl-[acyl-carrier protein] + Acyl carrier protein + CO2 | cytosol | 2.3.1.41 | WP_004072398.1 or WP_004072405.1 or WP_004072408.1 or WP_004073502.1 | -
3OAR161: 3-oxoacyl-[acyl-carrier-protein] reductase (n-C16:1) | 3-oxo-cis-palm-9-eoyl-[acyl-carrier protein] + H+ + NADPH => (R)-3-hydroxy-cis-palm-9-eoyl-[acyl-carrier protein] + NADP+ | cytosol | 1.1.1.100 | WP_004072319.1 or WP_004072600.1 | -
3HAD161: 3-hydroxyacyl-[acyl-carrier-protein] dehydratase (n-C16:1) | (R)-3-hydroxy-cis-palm-9-eoyl-[acyl-carrier protein] => H2O + Trans-3-cis-9-palmitoleoyl-[acyl-carrier protein] | cytosol | 4.2.1.61 | WP_004074484.1 | -
EAR161y: Enoyl-[acyl-carrier-protein] reductase (NADPH) (n-C16:1) | H+ + NADPH + Trans-3-cis-9-palmitoleoyl-[acyl-carrier protein] => Cis-hexadec-9-enoyl-[acyl-carrier protein] (n-C16:1) + NADP+ | cytosol | 1.3.1.10 | - | -
3OAS181: 3-oxoacyl-[acyl-carrier-protein] synthase (n-C18:1) | H+ + Cis-hexadec-9-enoyl-[acyl-carrier protein] (n-C16:1) + Malonyl-[acyl-carrier protein] => 3-oxo-cis-vacc-11-enoyl-[acyl-carrier protein] + Acyl carrier protein + CO2 | cytosol | 2.3.1.179 | WP_004072398.1 or WP_004072405.1 or WP_004072408.1 or WP_004072592.1 or WP_004073502.1 | -
3OAR181: 3-oxoacyl-[acyl-carrier-protein] reductase (n-C18:1) | 3-oxo-cis-vacc-11-enoyl-[acyl-carrier protein] + H+ + NADPH => (R)-3-hydroxy-cis-vacc-11-enoyl-[acyl-carrier protein] + NADP+ | cytosol | 1.1.1.100 | WP_004072319.1 or WP_004072600.1 | -
3HAD181: 3-hydroxyacyl-[acyl-carrier-protein] dehydratase (n-C18:1) | (R)-3-hydroxy-cis-vacc-11-enoyl-[acyl-carrier protein] => H2O + Trans-3-cis-11-vacceoyl-[acyl-carrier protein] | cytosol | 4.2.1.61 | WP_004074484.1 | -
EAR181y: Enoyl-[acyl-carrier-protein] reductase (NADPH) (n-C18:1) | H+ + NADPH + Trans-3-cis-11-vacceoyl-[acyl-carrier protein] => NADP+ + Cis-octadec-11-enoyl-[acyl-carrier protein] (n-C18:1) | cytosol | 1.3.1.10 | - | -
AACPS1: Acyl-[acyl-carrier-protein] synthetase (n-C14:0) | Acyl carrier protein + ATP + Tetradecanoate (n-C14:0) => AMP + Myristoyl-ACP (n-C14:0ACP) + Diphosphate | cytosol | 6.2.1.20 | - | -
3OAS160: 3-oxoacyl-[acyl-carrier-protein] synthase (n-C16:0) | H+ + Malonyl-[acyl-carrier protein] + Myristoyl-ACP (n-C14:0ACP) => 3-Oxohexadecanoyl-[acyl-carrier protein] + Acyl carrier protein + CO2 | cytosol | 2.3.1.86 | WP_004072398.1 or WP_004072405.1 or WP_004072408.1 or WP_004072592.1 or WP_004073502.1 | -
3OAR160: 3-oxoacyl-[acyl-carrier-protein] reductase (n-C16:0) | 3-Oxohexadecanoyl-[acyl-carrier protein] + H+ + NADPH <=> R-3-hydroxypalmitoyl-[acyl-carrier protein] + NADP+ | cytosol | 2.3.1.86 | WP_004072319.1 or WP_004072600.1 | -
3HAD160: 3-hydroxyacyl-[acyl-carrier-protein] dehydratase (n-C16:0) | R-3-hydroxypalmitoyl-[acyl-carrier protein] => H2O + Trans-Hexadec-2-enoyl-[acyl-carrier protein] | cytosol | 4.2.1.59 | WP_004074484.1 | -
EAR160x: Enoyl-[acyl-carrier-protein] reductase (NADH) (n-C16:0) | H+ + NADH + Trans-Hexadec-2-enoyl-[acyl-carrier protein] => NAD+ + Palmitoyl-ACP (n-C16:0ACP) | cytosol | 1.3.1.9 | - | -
3OAS180: 3-oxoacyl-[acyl-carrier-protein] synthase (n-C18:0) | H+ + Malonyl-[acyl-carrier protein] + Palmitoyl-ACP (n-C16:0ACP) => 3-Oxooctadecanoyl-[acyl-carrier protein] + Acyl carrier protein + CO2 | cytosol | 2.3.1.41 | WP_004072398.1 or WP_004072405.1 or WP_004072408.1 or WP_004072592.1 or WP_004073502.1 | -
3OAR180: 3-oxoacyl-[acyl-carrier-protein] reductase (n-C18:0) | 3-Oxooctadecanoyl-[acyl-carrier protein] + H+ + NADPH <=> (R)-3-Hydroxyoctadecanoyl-[acyl-carrier protein] + NADP+ | cytosol | 1.1.1.100 | WP_004072319.1 or WP_004072600.1 | -
3HAD180: 3-hydroxyacyl-[acyl-carrier-protein] dehydratase (n-C18:0) | (R)-3-Hydroxyoctadecanoyl-[acyl-carrier protein] => H2O + Trans-octadec-2-enoyl-[acyl-carrier protein] | cytosol | 4.2.1.61 | WP_004074484.1 | -
EAR180x: Enoyl-[acyl-carrier-protein] reductase (NADH) (n-C18:0) | H+ + NADH + Trans-octadec-2-enoyl-[acyl-carrier protein] => NAD+ + Octadecanoyl-ACP (n-C18:0ACP) | cytosol | 1.3.1.9 | - | -
AACPS2: Acyl-[acyl-carrier-protein] synthetase  (n-C14:1) | Acyl carrier protein + ATP + Tetradecenoate (n-C14:1) => AMP + Diphosphate + Cis-tetradec-7-enoyl-[acyl-carrier protein] (n-C14:1) | cytosol | 6.2.1.20 | - | -
AACPS4: Acyl-[acyl-carrier-protein] synthetase  (n-C16:1) | Acyl carrier protein + ATP + Hexadecenoate (n-C16:1) => AMP + Cis-hexadec-9-enoyl-[acyl-carrier protein] (n-C16:1) + Diphosphate | cytosol | - | - | -
AACPS5: Acyl-[acyl-carrier-protein] synthetase  (n-C18:1) | Acyl carrier protein + ATP + Octadecenoate (n-C18:1) => AMP + Cis-octadec-11-enoyl-[acyl-carrier protein] (n-C18:1) + Diphosphate | cytosol | - | - | -
AACPS7: Acyl-[acyl-carrier-protein] synthetase  (n-C12:0) | Acyl carrier protein + ATP + Dodecanoate (n-C12:0) => AMP + Dodecanoyl-ACP (n-C12:0ACP) + Diphosphate | cytosol | 6.2.1. | - | -
3OAS140: 3-oxoacyl-[acyl-carrier-protein] synthase (n-C14:0) | Dodecanoyl-ACP (n-C12:0ACP) + H+ + Malonyl-[acyl-carrier protein] => 3-Oxotetradecanoyl-[acyl-carrier protein] + Acyl carrier protein + CO2 | cytosol | 2.3.1.86 | WP_004072398.1 or WP_004072405.1 or WP_004072408.1 or WP_004072592.1 or WP_004073502.1 | -
3OAR140: 3-oxoacyl-[acyl-carrier-protein] reductase (n-C14:0) | 3-Oxotetradecanoyl-[acyl-carrier protein] + H+ + NADPH <=> (R)-3-Hydroxytetradecanoyl-[acyl-carrier protein] + NADP+ | cytosol | 2.3.1.86 | WP_004072319.1 or WP_004072600.1 | -
3HAD140: 3-hydroxyacyl-[acyl-carrier-protein] dehydratase (n-C14:0) | (R)-3-Hydroxytetradecanoyl-[acyl-carrier protein] => H2O + Trans-Tetradec-2-enoyl-[acyl-carrier protein] | cytosol | 4.2.1.59 | WP_004074484.1 | -
EAR140y: Enoyl-[acyl-carrier-protein] reductase (NADPH) (n-C14:0) | H+ + NADPH + Trans-Tetradec-2-enoyl-[acyl-carrier protein] => Myristoyl-ACP (n-C14:0ACP) + NADP+ | cytosol | 2.3.1.86 | - | -
AACPS8: Acyl-[acyl-carrier-protein] synthetase  (n-C10:0) | Acyl carrier protein + ATP + Decanoate (n-C10:0) => AMP + Decanoyl-ACP (n-C10:0ACP) + Diphosphate | cytosol | 6.2.1.20 | - | -
3OAS120: 3-oxoacyl-[acyl-carrier-protein] synthase (n-C12:0) | Decanoyl-ACP (n-C10:0ACP) + H+ + Malonyl-[acyl-carrier protein] => 3-Oxododecanoyl-[acyl-carrier protein] + Acyl carrier protein + CO2 | cytosol | 2.3.1.86 | WP_004072398.1 or WP_004072405.1 or WP_004072408.1 or WP_004072592.1 or WP_004073502.1 | -
3OAR120: 3-oxoacyl-[acyl-carrier-protein] reductase (n-C12:0) | 3-Oxododecanoyl-[acyl-carrier protein] + H+ + NADPH <=> (R)-3-Hydroxydodecanoyl-[acyl-carrier protein] + NADP+ | cytosol | 2.3.1.86 | WP_004072319.1 or WP_004072600.1 | -
3HAD120: 3-hydroxyacyl-[acyl-carrier-protein] dehydratase (n-C12:0) | (R)-3-Hydroxydodecanoyl-[acyl-carrier protein] => H2O + Trans-Dodec-2-enoyl-[acyl-carrier protein] | cytosol | 4.2.1.59 | WP_004074484.1 | -
EAR120y: Enoyl-[acyl-carrier-protein] reductase (NADPH) (n-C12:0) | H+ + NADPH + Trans-Dodec-2-enoyl-[acyl-carrier protein] => Dodecanoyl-ACP (n-C12:0ACP) + NADP+ | cytosol | 2.3.1.86 | - | -
AACPS9: Acyl-[acyl-carrier-protein] synthetase  (n-C8:0) | Acyl carrier protein + ATP + Octanoate (n-C8:0) => AMP + Octanoyl-ACP (n-C8:0ACP) + Diphosphate | cytosol | 6.2.1. | - | -
ALAALAr: D-alanine-D-alanine ligase (reversible) | 2 D-Alanine + ATP <=> ADP + D-Alanyl-D-alanine + H+ + Phosphate | cytosol | 6.3.2.4 | WP_004073336.1 or WP_004074727.1 or WP_004074729.1 | -
UGMDDS: UDP-N-acetylmuramoyl-L-alanyl-D-glutamyl-meso-2,6-diaminopimeloyl-D-alanyl-D-alanine synthetase | D-Alanyl-D-alanine + ATP + UDP-N-acetylmuramoyl-L-alanyl-D-gamma-glutamyl-meso-2,6-diaminopimelate => ADP + H+ + Phosphate + UDP-N-acetylmuramoyl-L-alanyl-D-glutamyl-meso-2,6-diaminopimeloyl-D-alanyl-D-alanine | cytosol | 6.3.2.10 | - | -
PAPPT3: Phospho-N-acetylmuramoyl-pentapeptide-transferase (meso-2,6-diaminopimelate) | Undecaprenyl phosphate + UDP-N-acetylmuramoyl-L-alanyl-D-glutamyl-meso-2,6-diaminopimeloyl-D-alanyl-D-alanine => Undecaprenyl-diphospho-N-acetylmuramoyl-L-alanyl-D-glutamyl-meso-2,6-diaminopimeloyl-D-alanyl-D-alanine + UMP | cytosol | 2.7.8.13 | WP_004073615.1 | -
UAGPT3: UDP-N-acetylglucosamine-N-acetylmuramyl-(pentapeptide)pyrophosphoryl-undecaprenol N-acetylglucosamine transferase | UDP-N-acetyl-D-glucosamine + Undecaprenyl-diphospho-N-acetylmuramoyl-L-alanyl-D-glutamyl-meso-2,6-diaminopimeloyl-D-alanyl-D-alanine => H+ + Undecaprenyl-diphospho-N-acetylmuramoyl-(N-acetylglucosamine)-L-ala-D-glu-meso-2,6-diaminopimeloyl-D-ala-D-ala + UDP | cytosol | 2.4.1.227 | WP_004073618.1 | -
FACOAL100t2pp: Fatty-acid-CoA ligase (decanoate transport via vectoral Co-A coupling) | ATP [cytosol] + CoA [cytosol] + Decanoate (n-C10:0) [periplasm] + H+ [periplasm] => AMP [cytosol] + Decanoyl-CoA (n-C10:0CoA) [cytosol] + H+ [cytosol] + Diphosphate [cytosol] | several | - | WP_004071828.1 or WP_004072895.1 or WP_004073392.1 or WP_004075541.1 | -
FACOAE100: Fatty-acid-CoA thioesterase (decanoate) | Decanoyl-CoA (n-C10:0CoA) + H2O => CoA + Decanoate (n-C10:0) + H+ | cytosol | 3.1.2.2 | WP_004075566.1 | -
FACOAL120t2pp: Fatty-acid-CoA ligase (dodecanoate transport via vectoral Co-A coupling) | ATP [cytosol] + CoA [cytosol] + Dodecanoate (n-C12:0) [periplasm] + H+ [periplasm] => AMP [cytosol] + Dodecanoyl-CoA (n-C12:0CoA) [cytosol] + H+ [cytosol] + Diphosphate [cytosol] | several | - | WP_004071828.1 or WP_004072895.1 or WP_004073392.1 or WP_004075541.1 | -
FACOAE120: Fatty-acid-CoA thioesterase (dodecanoate) | Dodecanoyl-CoA (n-C12:0CoA) + H2O => CoA + Dodecanoate (n-C12:0) + H+ | cytosol | 3.1.2.2 | WP_004075566.1 | -
FACOAL140t2pp: Fatty-acid-CoA ligase (tetradecanoate transport via vectoral Co-A coupling) | ATP [cytosol] + CoA [cytosol] + H+ [periplasm] + Tetradecanoate (n-C14:0) [periplasm] => AMP [cytosol] + H+ [cytosol] + Diphosphate [cytosol] + Tetradecanoyl-CoA (n-C14:0CoA) [cytosol] | several | - | WP_004071828.1 or WP_004072895.1 or WP_004073392.1 or WP_004075541.1 | -
FACOAE140: Fatty-acid-CoA thioesterase (tetradecanoate) | H2O + Tetradecanoyl-CoA (n-C14:0CoA) => CoA + H+ + Tetradecanoate (n-C14:0) | cytosol | 3.1.2.2 | WP_004071402.1 or WP_004075566.1 | -
FACOAL141t2pp: Fatty-acid-CoA ligase (tetradecenoate transport via vectoral Co-A coupling) | ATP [cytosol] + CoA [cytosol] + H+ [periplasm] + Tetradecenoate (n-C14:1) [periplasm] => AMP [cytosol] + H+ [cytosol] + Diphosphate [cytosol] + Tetradecenoyl-CoA (n-C14:1CoA) [cytosol] | several | - | WP_004071828.1 or WP_004072895.1 or WP_004073392.1 or WP_004075541.1 | -
FACOAE141: Fatty-acid-CoA thioesterase (tetradecenoate) | H2O + Tetradecenoyl-CoA (n-C14:1CoA) => CoA + H+ + Tetradecenoate (n-C14:1) | cytosol | - | WP_004075566.1 | -
FACOAL160t2pp: Fatty-acid-CoA ligase (hexadecanoate transport via vectoral Co-A coupling) | ATP [cytosol] + CoA [cytosol] + H+ [periplasm] + Hexadecanoate (n-C16:0) [periplasm] => AMP [cytosol] + H+ [cytosol] + Palmitoyl-CoA (n-C16:0CoA) [cytosol] + Diphosphate [cytosol] | several | - | WP_004071828.1 or WP_004072895.1 or WP_004073392.1 or WP_004075541.1 | -
FACOAE160: Fatty-acid-CoA thioesterase (hexadecanoate) | H2O + Palmitoyl-CoA (n-C16:0CoA) => CoA + H+ + Hexadecanoate (n-C16:0) | cytosol | 3.1.2.22 | WP_004071402.1 or WP_004075566.1 | -
FACOAL161t2pp: Fatty-acid-CoA ligase (hexadecenoate transport via vectoral Co-A coupling) | ATP [cytosol] + CoA [cytosol] + H+ [periplasm] + Hexadecenoate (n-C16:1) [periplasm] => AMP [cytosol] + H+ [cytosol] + Hexadecenoyl-CoA (n-C16:1CoA) [cytosol] + Diphosphate [cytosol] | several | - | WP_004071828.1 or WP_004072895.1 or WP_004073392.1 or WP_004075541.1 | -
FACOAE161: Fatty-acid-CoA thioesterase (hexadecenoate) | H2O + Hexadecenoyl-CoA (n-C16:1CoA) => CoA + H+ + Hexadecenoate (n-C16:1) | cytosol | - | WP_004071402.1 or WP_004075566.1 | -
FACOAL180t2pp: Fatty-acid-CoA ligase (octadecanoate transport via vectoral Co-A coupling) | ATP [cytosol] + CoA [cytosol] + H+ [periplasm] + Octadecanoate (n-C18:0) [periplasm] => AMP [cytosol] + H+ [cytosol] + Diphosphate [cytosol] + Stearoyl-CoA (n-C18:0CoA) [cytosol] | several | - | WP_004071828.1 or WP_004072895.1 or WP_004073392.1 or WP_004075541.1 | -
FACOAE180: Fatty-acid-CoA thioesterase (octadecanoate) | H2O + Stearoyl-CoA (n-C18:0CoA) => CoA + H+ + Octadecanoate (n-C18:0) | cytosol | 3.1.2.2 | WP_004075566.1 | -
FACOAL181t2pp: Fatty-acid-CoA ligase (octadecenoate transport via vectoral Co-A coupling) | ATP [cytosol] + CoA [cytosol] + H+ [periplasm] + Octadecenoate (n-C18:1) [periplasm] => AMP [cytosol] + H+ [cytosol] + Octadecenoyl-CoA (n-C18:1CoA) [cytosol] + Diphosphate [cytosol] | several | - | WP_004071828.1 or WP_004072895.1 or WP_004073392.1 or WP_004075541.1 | -
FACOAE181: Fatty-acid-CoA thioesterase (octadecenoate) | H2O + Octadecenoyl-CoA (n-C18:1CoA) => CoA + H+ + Octadecenoate (n-C18:1) | cytosol | - | WP_004075566.1 | -
FACOAL60t2pp: Fatty-acid-CoA ligase (hexanoate transport via vectoral Co-A coupling) | ATP [cytosol] + CoA [cytosol] + H+ [periplasm] + Hexanoate (n-C6:0) [periplasm] => AMP [cytosol] + H+ [cytosol] + Hexanoyl-CoA (n-C6:0CoA) [cytosol] + Diphosphate [cytosol] | several | - | WP_004071828.1 or WP_004072895.1 or WP_004073392.1 or WP_004075541.1 | -
FACOAE60: Fatty-acid-CoA thioesterase (hexanoate) | H2O + Hexanoyl-CoA (n-C6:0CoA) => CoA + H+ + Hexanoate (n-C6:0) | cytosol | - | WP_004075566.1 | -
FACOAL80t2pp: Fatty-acid-CoA ligase (octanoate transport via vectoral Co-A coupling) | ATP [cytosol] + CoA [cytosol] + H+ [periplasm] + Octanoate (n-C8:0) [periplasm] => AMP [cytosol] + H+ [cytosol] + Octanoyl-CoA (n-C8:0CoA) [cytosol] + Diphosphate [cytosol] | several | - | WP_004071828.1 or WP_004072895.1 or WP_004073392.1 or WP_004075541.1 | -
FACOAE80: Fatty-acid-CoA thioesterase (octanoate) | H2O + Octanoyl-CoA (n-C8:0CoA) => CoA + H+ + Octanoate (n-C8:0) | cytosol | - | WP_004075566.1 | -
G1PACT: Glucosamine-1-phosphate N-acetyltransferase | Acetyl-CoA + D-Glucosamine 1-phosphate => N-Acetyl-D-glucosamine 1-phosphate + CoA + H+ | cytosol | 2.3.1.157 | WP_004072585.1 or WP_004073523.1 | -
UAGDP: UDP-N-acetylglucosamine diphosphorylase | N-Acetyl-D-glucosamine 1-phosphate + H+ + UTP => Diphosphate + UDP-N-acetyl-D-glucosamine | cytosol | 2.7.7.23 | WP_004072585.1 or WP_004073523.1 | -
UAGCVT: UDP-N-acetylglucosamine 1-carboxyvinyltransferase | Phosphoenolpyruvate + UDP-N-acetyl-D-glucosamine => Phosphate + UDP-N-acetyl-3-O-(1-carboxyvinyl)-D-glucosamine | cytosol | 2.5.1.7 | WP_004072415.1 | -
UAPGR: UDP-N-acetylenolpyruvoylglucosamine reductase | H+ + NADPH + UDP-N-acetyl-3-O-(1-carboxyvinyl)-D-glucosamine => NADP+ + UDP-N-acetylmuramate | cytosol | 1.3.1.98 | WP_004073620.1 | -
UAMAS: UDP-N-acetylmuramoyl-L-alanine synthetase | L-Alanine + ATP + UDP-N-acetylmuramate => ADP + H+ + Phosphate + UDP-N-acetylmuramoyl-L-alanine | cytosol | 6.3.2.8 | WP_004073619.1 | -
UAMAGS: UDP-N-acetylmuramoyl-L-alanyl-D-glutamate synthetase | ATP + D-Glutamate + UDP-N-acetylmuramoyl-L-alanine => ADP + H+ + Phosphate + UDP-N-acetylmuramoyl-L-alanyl-D-glutamate | cytosol | 6.3.2.9 | WP_004073616.1 | -
UAAGDS: UDP-N-acetylmuramoyl-L-alanyl-D-glutamyl-meso-2,6-diaminopimelate synthetase | Meso-2,6-Diaminoheptanedioate + ATP + UDP-N-acetylmuramoyl-L-alanyl-D-glutamate => ADP + H+ + Phosphate + UDP-N-acetylmuramoyl-L-alanyl-D-gamma-glutamyl-meso-2,6-diaminopimelate | cytosol | 6.3.2.13 | WP_004073614.1 | -
G1PCTYT: Alpha-D-glucose cytidylyltransferase | CTP + D-Glucose 1-phosphate + H+ <=> Diphosphate + CDP-glucose | cytosol | 2.7.7.33 | WP_004074944.1 | -
CDPGLC46DH: CDP glucose 4 6 dehydratase | CDP-glucose => H2O + CDP-4-dehydro-6-deoxy-D-glucose | cytosol | 4.2.1.45 | - | -
CDP4D6DGLCRx: CDP 4 dehydro 6 deoxyglucose reductase | H+ + NADH + CDP-4-dehydro-6-deoxy-D-glucose => H2O + NAD+ + CDP-4-dehydro-3-6-dideoxy-D-glucose | cytosol | - | - | -
CDPABEQS: CDP abequose synthase | H+ + NADH + CDP-4-dehydro-3-6-dideoxy-D-glucose => NAD+ + CDP-abequose | cytosol | - | - | -
G1PTT: Glucose-1-phosphate thymidylyltransferase | DTTP + D-Glucose 1-phosphate + H+ => DTDPglucose + Diphosphate | cytosol | 2.7.7.24 | WP_004072494.1 or WP_004074154.1 or WP_004074944.1 or WP_040016403.1 | -
TDPGDH: DTDPglucose 4,6-dehydratase | DTDPglucose => DTDP-4-dehydro-6-deoxy-D-glucose + H2O | cytosol | 4.2.1.46 | WP_004073052.1 or WP_004074534.1 or WP_004074539.1 | -
TDPDRE: DTDP-4-dehydrorhamnose 3,5-epimerase | DTDP-4-dehydro-6-deoxy-D-glucose => DTDP-4-dehydro-6-deoxy-L-mannose | cytosol | 5.1.3.13 | WP_004074545.1 or WP_004074946.1 or WP_040015985.1 | -
TDPDRR: DTDP-4-dehydrorhamnose reductase | DTDP-4-dehydro-6-deoxy-L-mannose + H+ + NADPH => DTDP-L-rhamnose + NADP+ | cytosol | 1.1.1.133 | WP_004074157.1 or WP_004074541.1 | -
GALUi: UTP-glucose-1-phosphate uridylyltransferase (irreversible) | D-Glucose 1-phosphate + H+ + UTP => Diphosphate + UDPglucose | cytosol | 2.7.7.9 | WP_004072370.1 | -
UDPGD: UDPglucose 6-dehydrogenase | H2O + 2 NAD+ + UDPglucose => 3 H+ + 2 NADH + UDP-D-glucuronate | cytosol | 1.1.1.22 | WP_004074082.1 or WP_004074980.1 | -
GF6PTA: Glutamine-fructose-6-phosphate transaminase | D-Fructose 6-phosphate + L-Glutamine => D-Glucosamine 6-phosphate + L-Glutamate | cytosol | 2.6.1.16 | WP_004073681.1 | -
PGAMT: Phosphoglucosamine mutase | D-Glucosamine 1-phosphate <=> D-Glucosamine 6-phosphate | cytosol | 5.4.2.10 | WP_004072913.1 or WP_004073525.1 | -
MDDCP1ex: Murein D,D-carboxypeptidase (murein5px4p) (periplasm) | H2O + Two disacharide linked murein units, pentapeptide crosslinked tetrapeptide (A2pm->D-ala) (middle of chain) => D-Alanine + Two disacharide linked murein units, tetrapeptide corsslinked tetrapeptide (A2pm->D-ala) (middle of chain) | extracellular space | 3.4.16.4 | WP_004074718.1 | -
MDDCP2ex: Murein D,D-carboxypeptidase (murein5px4px4p) (periplasm) | H2O + Three disacharide linked murein units (pentapeptide crosslinked tetrapeptide (A2pm->D-ala) tetrapeptide corsslinked tetrapeptide (A2pm->D-ala)) (middle of chain) => D-Alanine + Three disacharide linked murein units (tetrapeptide crosslinked tetrapeptide (A2pm->D-ala) & tetrapeptide corsslinked tetrapeptide (A2pm->D-ala)) (middle of chain) | extracellular space | 3.4.16.4 | WP_004074718.1 | -
MDDCP3ex: Murein D,D-carboxypeptidase (murein5p5p) (periplasm) | H2O + Two linked disacharide pentapeptide murein units (uncrosslinked, middle of chain) => D-Alanine + Two linked disacharide pentapeptide and tetrapeptide murein units (uncrosslinked, middle of chain) | extracellular space | 3.4.16.4 | WP_004074718.1 | -
MDDCP4ex: Murein D,D-carboxypeptidase (murein5p4p) (periplasm) | H2O + Two linked disacharide pentapeptide and tetrapeptide murein units (uncrosslinked, middle of chain) => D-Alanine + Two linked disacharide tetrapeptide murein units (uncrosslinked, middle of chain) | extracellular space | 3.4.16.4 | WP_004074718.1 | -
MDDCP5ex: Murein D,D-carboxypeptidase (murein5p3p) (periplasm) | H2O + Two linked disacharide pentapeptide and tripeptide murein units (uncrosslinked, middle of chain) => D-Alanine + Two linked disacharide tetrapeptide and tripeptide murein units (uncrosslinked, middle of chain) | extracellular space | 3.4.16.4 | WP_004074718.1 | -
MI1PP: Myo-inositol 1-phosphatase | H2O + 1D-myo-Inositol 1-phosphate => Myo-Inositol + Phosphate | cytosol | 3.1.3.25 | WP_004072449.1 | -
OACT: O-antigen Acetyl-Transferase | Acetyl-CoA + Undecaprenyl diphosphate galactose-rhamnose-mannose-abequose => CoA + Undecaprenyl diphosphate galactose-rhamnose-mannose-abequose-acetyl | cytosol | - | - | -
UDCPDP: Undecaprenyl-diphosphatase | H2O + Undecaprenyl diphosphate => H+ + Phosphate + Undecaprenyl phosphate | cytosol | - | WP_004071644.1 | -
UPLA4NT: Undecaprenyl phosphate 4-amino-4-deoxy L-arabinose synthase | Undecaprenyl phosphate + Uridine 5''-diphospho-{beta}-4-deoxy-4-amino-L-arabinose => Undecaprenyl phosphate-4-amino-4-deoxy-L-arabinose + UDP | cytosol | - | - | -
UDCPDPex: Undecaprenyl-diphosphatase (periplasm) | H2O + Undecaprenyl diphosphate => H+ + Phosphate + Undecaprenyl phosphate | extracellular space | - | WP_004071644.1 | -
GDPMNP: GDP-mannose phyrophosphatase | GDP-D-mannose + H2O => GMP + 2 H+ + D-Mannose 1-phosphate | cytosol | 3.6.1.21 | - | -
MAN1PT2: Mannose-1-phosphate guanylyltransferase (GDP) | GDP + H+ + D-Mannose 1-phosphate => GDP-D-mannose + Phosphate | cytosol | 2.7.7.22 | WP_004074522.1 | -

Genes: WP_004074484.1, WP_004072319.1, WP_004072600.1, WP_004072398.1, WP_004072405.1, WP_004072408.1, WP_004072592.1, WP_004073502.1, WP_004073336.1, WP_004074727.1, WP_004074729.1, WP_004075566.1, WP_004071402.1, WP_004071828.1, WP_004072895.1, WP_004073392.1, WP_004075541.1, WP_004072585.1, WP_004073523.1, WP_004074944.1, WP_004072494.1, WP_004074154.1, WP_040016403.1, WP_004072370.1, WP_004073681.1, WP_004074522.1, WP_004074718.1, WP_004072449.1, WP_004073615.1, WP_004072913.1, WP_004073525.1, WP_004074545.1, WP_004074946.1, WP_040015985.1, WP_004074157.1, WP_004074541.1, WP_004073052.1, WP_004074534.1, WP_004074539.1, WP_004073614.1, WP_004072415.1, WP_004073618.1, WP_004073616.1, WP_004073619.1, WP_004073620.1, WP_004071644.1, WP_004074082.1, WP_004074980.1